Pathway: Hippo signaling pathway - fly - Triplophysa dalaica
KEGG pathway tdw04391
Organism: Triplophysa dalaica (Eukaryotes > Animals > Fishes > Cypriniformes)
Derived from the reference map by orthology, which does not show that the pathway is active here.
Class: Environmental Information Processing > Signal transduction

Interactions and regulation (reference wiring, genes placed by orthology):
  Key: -> activation, -| inhibition, => induced expression, =| repressed expression, --- binding, -+- dissociation, ..> indirect effect, -/- lost interaction, ... state change.
  fjx1 -| dchs1a/dchs2/130411684 [DCHS1_2]
  dchs1a/dchs2/130411684 [DCHS1_2] --- fat4/130428172 [FAT4]
  csnk1e -> fat4/130428172 [FAT4] (phosphorylation)
  lix1l -> fat4/130428172 [FAT4]
  llgl1/llgl2 -| prkci
  prkci -> rassf2a/rassf4a (indirect effect)
  actb2/actb1 -| lats2/lats1 (indirect effect)
  lats2/lats1 -| yap1 (phosphorylation)
  rerea/rereb --- fat4/130428172 [FAT4]
  fjx1 -> fat4/130428172 [FAT4]
  mapk9/mapk10/mapk8a -| lats2/lats1 (indirect effect)
  nf2b/nf2a --- wwc1
  nf2b/nf2a -> sav1
  wwc1 -> sav1
  the complex of yap1 + tead3a group (tead3a, tead1a, tead1b, tead3b, 130414646 [TEAD]) => ccne1/ccne2/130415704 [CCNE]; myca/mycb; wwc1; fjx1; crb2a group (crb2a, crb1, crb2b, 130418434 [CRB]); wnt1
  crb2a group --- crb2a group
  ajuba/limd1a/wtip -| sav1; lats2/lats1
  llgl1/llgl2 -| yap1 (indirect effect)
  the complex of tshz1 group (tshz1, tshz3b, tshz3a, 130409674 [TSHZ]) + yap1 => myca/mycb

Genes:
  wnt1 (130409287): wingless-type MMTV integration site family, member 1 [K03209]
  ppp2r1ba (130419923): protein phosphatase 2, regulatory subunit A, beta a [K03456]
  ppp2r1bb (130428938): serine/threonine-protein phosphatase 2A 65 kDa regulatory subunit A beta isoform [K03456]
  pard3aa (130413073): partitioning defective protein 3 [K04237]
  pard3ab (130416000): partitioning defective protein 3 [K04237]
  ppp2r2aa (130407081): serine/threonine-protein phosphatase 2A 55 kDa regulatory subunit B alpha isoform [K04354]
  ppp2r2bb (130407601): protein phosphatase 2, regulatory subunit B, beta b isoform X1 [K04354]
  ppp2r2ab (130411840): serine/threonine-protein phosphatase 2A 55 kDa regulatory subunit B alpha isoform [K04354]
  ppp2r2ca (130435402): protein phosphatase 2, regulatory subunit B, gamma a [K04354]
  ppp2r2ba (130438046): serine/threonine-protein phosphatase 2A 55 kDa regulatory subunit B beta isoform isoform X1 [K04354]
  ppp2r2cb (130438444): serine/threonine-protein phosphatase 2A 55 kDa regulatory subunit B beta isoform [K04354]
  ppp2r2d (130439027): serine/threonine-protein phosphatase 2A 55 kDa regulatory subunit B delta isoform [K04354]
  myca (130413701): transcriptional regulator Myc-A [K04377]
  mycb (130418541): transcriptional regulator Myc-B [K04377]
  ppp2cab (130408427): serine/threonine-protein phosphatase 2A catalytic subunit alpha isoform [K04382; EC 3.1.3.16]
  ppp2cb (130411757): serine/threonine-protein phosphatase 2A catalytic subunit beta isoform [K04382; EC 3.1.3.16]
  ppp2caa (130437680): protein phosphatase 2 catalytic subunit alpha a [K04382; EC 3.1.3.16]
  mapk9 (130407470): mitogen-activated protein kinase 9 isoform X1 [K04440; EC 2.7.11.24]
  mapk10 (130407541): mitogen-activated protein kinase 10 isoform X1 [K04440; EC 2.7.11.24]
  mapk8a (130431875): mitogen-activated protein kinase 8 isoform X1 [K04440; EC 2.7.11.24]
  smad1 (130410678): mothers against decapentaplegic homolog 1 [K04676]
  rerea (130409148): arginine-glutamic acid dipeptide repeats protein isoform X1 [K05628]
  rereb (130424562): arginine-glutamic acid dipeptide repeats protein isoform X1 [K05628]
  actb2 (130426126): actin, cytoplasmic 2 [K05692]
  actb1 (130439243): actin, cytoplasmic 1 [K05692]
  prkci (130417609): atypical protein kinase C iota type [K06069; EC 2.7.11.13]
  pals1a (130437184): MAGUK p55 subfamily member 5 [K06091]
  pard6b (130409227): partitioning defective 6 homolog beta [K06093]
  pard6gb (130415956): par-6 family cell polarity regulator gamma b [K06093]
  pard6ga (130432555): par-6 family cell polarity regulator gamma a [K06093]
  pard6a (130435633): partitioning defective 6 homolog alpha [K06093]
  llgl1 (130426507): lethal(2) giant larvae protein homolog 1 isoform X1 [K06094]
  llgl2 (130438897): LLGL scribble cell polarity complex component 2 [K06094]
  si:dkey-92j12.5 (130414447): multiple PDZ domain protein [K06095]
  130432297: multiple PDZ domain protein [K06095]
  130415704: G1/S-specific cyclin-E2-like [K06626]
  ccne1 (130424956): G1/S-specific cyclin-E1 [K06626]
  ccne2 (130433025): G1/S-specific cyclin-E2 [K06626]
  ywhae1 (130428935): 14-3-3 protein epsilon [K06630]
  mob1bb (130408021): MOB kinase activator 1 [K06685]
  mob1a (130419826): MOB kinase activator 1 [K06685]
  lats2 (130427359): serine/threonine-protein kinase LATS1/2 [K08791; EC 2.7.11.1]
  lats1 (130433845): serine/threonine-protein kinase LATS1/2 [K08791; EC 2.7.11.1]
  csnk1e (130439369): casein kinase I [K08960; EC 2.7.11.1]
  130409674: teashirt homolog 2 [K09236]
  tshz1 (130415313): teashirt homolog 1 [K09236]
  tshz3b (130418118): teashirt homolog 3b [K09236]
  tshz3a (130436062): teashirt homolog 3 [K09236]
  tead3a (130409501): transcriptional enhancer factor TEF-5 isoform X1 [K09448]
  tead1a (130414131): transcriptional enhancer factor TEF-1a [K09448]
  130414646: transcriptional enhancer factor TEF-3-like [K09448]
  tead1b (130415736): transcriptional enhancer factor TEF-1 isoform X1 [K09448]
  tead3b (130424530): TEA domain family member 3 b isoform X1 [K09448]
  rassf2a (130407304): Ras association domain-containing protein 2/4 [K09851]
  rassf4a (130431671): Ras association domain-containing protein 2/4 [K09851]
  tp63 (130424282): tumor protein 63 isoform X1 [K10149]
  dlg1b (130418071): discs large homolog 1-like protein isoform X1 [K12076]
  dlg1a (130425195): disks large homolog 1 isoform X1 [K12076]
  scrib (130427166): protein scribble [K16175]
  ywhabb (130407005): 14-3-3 protein beta/theta/zeta [K16197]
  ywhaba (130424353): 14-3-3 protein beta/theta/zeta [K16197]
  ywhabl (130432774): 14-3-3 protein beta/theta/zeta [K16197]
  ywhaqa (130434313): 14-3-3 protein beta/theta/zeta [K16197]
  ywhaqb (130436984): 14-3-3 protein beta/theta/zeta [K16197]
  130411684: protocadherin-16-like [K16507]
  dchs1a (130429005): protocadherin-16 [K16507]
  dchs2 (130433569): protocadherin-23 [K16507]
  130428172: protocadherin Fat 4 [K16669]
  fat4 (130438026): protocadherin Fat 4 [K16669]
  lix1l (130415570): LIX1-like protein [K16673]
  fjx1 (130419805): four-jointed box protein 1 [K16674]
  zdhhc18b (130415641): palmitoyltransferase ZDHHC14/18 [K16675; EC 2.3.1.225]
  zdhhc18a (130432969): palmitoyltransferase ZDHHC14/18 [K16675; EC 2.3.1.225]
  zdhhc14 (130434104): palmitoyltransferase ZDHHC14/18 [K16675; EC 2.3.1.225]
  crb2a (130408485): protein crumbs [K16681]
  130418434: protein crumbs [K16681]
  crb1 (130429400): protein crumbs [K16681]
  crb2b (130439732): protein crumbs [K16681]
  ajuba (130428926): LIM domain-containing protein ajuba [K16682]
  limd1a (130433279): LIM domain-containing protein 1 [K16682]
  wtip (130435625): Wilms tumor protein 1-interacting protein homolog [K16682]
  nf2b (130408497): merlin [K16684]
  nf2a (130419216): merlin [K16684]
  wwc1 (130407593): protein KIBRA [K16685]
  sav1 (130431305): scaffold protein salvador [K16686]
  yap1 (130435617): transcriptional coactivator YAP1 [K16687]
  dlg5a (130431393): discs large protein 5 [K24050]
